Chlorella Ohadii GEM (fayazsoleymani/c_ohadii_GEM): heterolactic fermentation
Organism: Chlorella ohadii
8 reactions and 16 genes.
The model file names no subsystems; reactions are grouped by the subsystem or pathway that their identifiers have in BiGG, VMH, KEGG or MetaCyc, so a group may be only a fragment of its pathway.

reaction | equation | compartment | EC | gene rule | PMID
phosphoglycerate kinase;3-phosphoglycerate kinase | ATP + 3-phospho-D-glycerate -> 3-phospho-D-glyceroyl phosphate + ADP | chloroplast | 2.7.2.3 | KAI7841103.1 or KAI7844575.1 | -
glucose-6-phosphate isomerase;phosphoglucose isomerase;phosphohexose isomerase;glucose 6-phosphate isomerase;Glucose-6-phosphate isomerase | D-glucopyranose-6-phosphate [cytoplasm] -> pmet_PGLUCISOM-RXN [0] | several | 5.3.1.9 | KAI7835527.1 and KAI7837397.1 | -
6-phosphogluconolactonase | H2O [chloroplast] + 6-phospho D-glucono-1,5-lactone [chloroplast] + 1.15493e-05 prot_KAI7841107.1 [0] -> H+ [chloroplast] + D-gluconate 6-phosphate [chloroplast] | several | 3.1.1.31 | KAI7837306.1 | -
D-lactate dehydrogenase | NADH [cytoplasm] + H+ [cytoplasm] + pyruvate [cytoplasm] -> pmet_DLACTDEHYDROGNAD-RXN [0] | several | 1.1.1.28 | KAI7837215.1 or KAI7837592.1 or KAI7839859.1 | -
glyceraldehyde-3-phosphate dehydrogenase;NAD-dependent glyceraldehyde-3-phosphate dehydrogenase;glyceraldehyde 3-phosphate dehydrogenase;NAD+-dependent glyceraldehyde-3-phosphate dehydrogenase_chloroplast | D-glyceraldehyde 3-phosphate [chloroplast] + phosphate [chloroplast] + NAD+ [chloroplast] -> pmet_GAPOXNPHOSPHN-RXN [0] | several | 1.2.1.12 | KAI7835402.1 or KAI7839438.1 or KAI7837751.1 or KAI7835403.1 | -
ribulose-phosphate 3-epimerase;ribulose phosphate 3-epimerase;pentose-5-phosphate 3-epimerase | D-xylulose 5-phosphate -> D-ribulose 5-phosphate | chloroplast | 5.1.3.1 | KAI7843112.1 and KAI7845266.1 | -
phosphoglycerate enolase;phosphopyruvate hydratase | phosphoenolpyruvate + H2O -> 2-phospho-D-glycerate | cytoplasm | 4.2.1.11 | KAI7836164.1 | -
acylating aldehyde dehydrogenase;acetaldehyde dehydrogenase;acetaldehyde dehydrogenase (acetylating);acetaldehyde dehydrogenase (acylating) | CoA [cytoplasm] + NAD+ [cytoplasm] + ACETALD [cytoplasm] + 6.35255e-06 prot_KAI7840714.1 [0] -> acetyl-CoA [cytoplasm] + NADH [cytoplasm] + H+ [cytoplasm] | several | 1.2.1.10 | KAI7843832.1 | - Closed in the default model.